Biotin biosynthesis in Comamonas piscis

Class: Cofactor biosynthesis. Proteins placed by automatic annotation (unreviewed entries).

Sub-pathway: biotin from 7,8-diaminononanoate
Step 2 of 2: biotin synthase (EC 2.8.1.6). Genes: bioB (HS961_14065, A0A7G5EIP3)
  (4R,5S)-dethiobiotin + (sulfur carrier)-SH + 2 reduced [2Fe-2S]-[ferredoxin] + 2 S-adenosyl-L-methionine = (sulfur carrier)-H + biotin + 2 5'-deoxyadenosine + 2 L-methionine + 2 oxidized [2Fe-2S]-[ferredoxin] [RHEA:22060]
